A KEGG organism pathway
Organism: Streptomyces avermitilis (Prokaryotes > Bacteria > Actinomycetota > Streptomyces)
The steps and any description are KEGG's general ones. This genome's genes are matched to them by orthology.

Reaction sequence 1 (genes listed for only part of it):
1) Malonyl-CoA => 2-Hydroxy-5-methyl-1-naphthoate. Reaction R11125. No gene is listed for this step.
2) 2-Hydroxy-5-methyl-1-naphthoate => 2,7-Dihydroxy-5-methyl-1-naphthoate. 2-Hydroxy-5-methyl-1-naphthoate + 2 Reduced ferredoxin + 2 H+ + Oxygen <=> 2,7-Dihydroxy-5-methyl-1-naphthoate + 2 Oxidized ferredoxin + H2O (R10796, EC 1.14.15.31). Catalysed by 2-hydroxy-5-methyl-1-naphthoate 7-hydroxylase: cyp1 (SAVERM_109), cyp6 (SAVERM_1308), cyp19 (SAVERM_3882), cyp17 (SAVERM_3704).
3) 2,7-Dihydroxy-5-methyl-1-naphthoate => 2-Hydroxy-7-methoxy-5-methyl-1-naphthoate. S-Adenosyl-L-methionine + 2,7-Dihydroxy-5-methyl-1-naphthoate <=> S-Adenosyl-L-homocysteine + 2-Hydroxy-7-methoxy-5-methyl-1-naphthoate (R10963, EC 2.1.1.303). Catalysed by 2,7-dihydroxy-5-methyl-1-naphthoate 7-O-methyltransferase: SAVERM_2382.
4) 2-Hydroxy-7-methoxy-5-methyl-1-naphthoate => 2-Hydroxy-7-methoxy-5-methyl-1-naphthoyl-CoA. Reaction R10771. No gene is listed for this step.

Further reactions:
D-Mannose 1-phosphate <=> NDP-D-mannose (R11429). Catalysed by NDP-mannose synthase: mpg2 (SAVERM_1013), mpg1 (SAVERM_358).
NDP-D-mannose <=> NDP-4-oxo-6-deoxy-D-mannose (R11430). Catalysed by NDP-hexose 4,6-dehydratase: galE5 (SAVERM_1011), galE4 (SAVERM_357).
NDP-2-amino-4-oxo-2,6-dideoxy-D-galactose <=> NDP-2-amino-2,6-dideoxy-D-galactose (R11433). Catalysed by NDP-hexose 4-ketoreductase: SAVERM_3084, SAVERM_1014, SAVERM_359.

Compounds on the reference map, across all species:
L-Tyrosine; Malonyl-CoA; Chorismate; D-Mannose 1-phosphate; 6-Methylsalicylate; C-1027 Chromophore; Aromatized C-1027 chromophore; dTDP-4-dimethylamino-4,6-dideoxy-5-C-methyl-D-allose; 3,4-Dihydro-7-methoxy-2-methylene-3-oxo-2H-1,4-benzoxazine-5-carbonyl-CoA; (S)-3-Chloro-4,5-dihydroxy-beta-phenylalanyl-[pcp]; 3,4-Dihydro-7-methoxy-2-methylene-3-oxo-2H-1,4-benzoxazine-5-carboxylic acid; Calicheamicin gamma(1)I; Neocarzinostatin chromophore; 2-Amino-2-deoxyisochorismate; 3-(1-Carboxyvinyloxy)anthranilate; (S)-3-Chloro-beta-tyrosyl-[pcp]; 2-Hydroxy-7-methoxy-5-methyl-1-naphthoate; 2-Hydroxy-7-methoxy-5-methyl-1-naphthoyl-CoA; 2-Hydroxy-5-methyl-1-naphthoate; 2,7-Dihydroxy-5-methyl-1-naphthoate; Maduropeptin chromophore; Kedarcidin chromophore; 3,4-Dihydro-2-methylene-3-oxo-2H-1,4-benzoxazine-5-carboxylate; 3,4-Dihydro-7-hydroxy-2-methylene-3-oxo-2H-1,4-benzoxazine-5-carboxylate; (S)-beta-Tyrosine; (S)-beta-Tyrosyl-[pcp]; 3-(4-Hydroxyphenyl)-3-oxopropanoyl-[pcp]; 6-Methylsalicylyl-CoA; 3,6-Dimethylsalicylyl-CoA; NDP-D-mannose; NDP-4-oxo-6-deoxy-D-mannose; NDP-2,6-dideoxy-D-glycero-hex-2-enos-4-ulose; NDP-2-amino-4-oxo-2,6-dideoxy-D-galactose; NDP-2-amino-2,6-dideoxy-D-galactose; NDP-2-methylamino-2,6-dideoxy-D-galactose; 3,6,8-Trihydroxy-2-naphthoate; 3,6,7,8-Tetrahydroxy-2-naphthoate; 3-Hydroxy-6,7,8-trimethoxy-2-naphthoate; 3-Hydroxy-7,8-dimethoxy-6-isopropoxy-2-naphthoate; 3-Hydroxy-7,8-dimethoxy-6-isopropoxy-2-naphthoyl-CoA; Azatyrosine; (R)-2-Aza-beta-tyrosine; (R)-2-Aza-beta-tyrosyl-[pcp]; (R)-2-Aza-3-chloro-beta-tyrosyl-[pcp]; Calicheamicinone; Calicheamicin T0; 4-Deoxy-4-thio-alpha-D-digitoxosyl-calicheamicin T0; Calicheamicin PsAg; Calicheamicin alpha1(I); Calicheamicin alpha3(I); Orsellinate-[acp]; 2-Methoxyorsellinate-[acp]; 5-Iodo-2-methoxyorsellinate-[acp]; 3-Hydroxy-5-iodo-2-methoxyorsellinate-[acp]; 5-Iodo-2,3-dimethoxyorsellinate-[acp]; dTDP-4-hydroxyamino-4,6-dideoxy-alpha-D-glucose; dTDP-4-deoxy-4-thio-alpha-D-digitoxose; dTDP-3-O-methyl-beta-L-rhamnose; dTDP-4-ethylamino-3-O-methyl-2,4-dideoxy-L-threo-pentopyranose; 3-Hydroxyhexadeca-4,6,8,10,12,14-hexaenoyl-[acp]; 1,3,5,7,9,11,13-Pentadecaheptaene; 3-(2-Chloro-3-hydroxy-4-methoxyphenyl)-3-hydroxypropanoyl-[pcp]; dTDP-madurosamine

Name of this pathway: Biosynthesis of enediyne antibiotics - Streptomyces avermitilis
KEGG pathway sma01059
Class: Metabolism > Metabolism of terpenoids and polyketides

Enediyne natural products are potent antitumor antibiotics produced by a variety of Actinomycetes. Enediyne has a unique structure consisting of three building blocks: aromatic, sugar and enediyne core. The enediyne core contains two acetylenic groups conjugated to a double bond in a 9- or 10-membered ring, and it is synthesized by an iterative type I polyketide synthase and other tailoring proteins. The 10-membered enediyne such as calicheamicin also contains an allylic trisulfide group, which acts as a trigger for diradical formation. This diagram shows the biosynthesis of C-1027, maduropeptin, neocarzinostatin, kedarcidin and calicheamicin. Some aromatic moieties are synthesized via iterative type I polyketide synthases, and others are derived from chorismate and aromatic amino acids such as tyrosine and azatyrosine. Finally, the aromatic and sugar building blocks are attached to the enediyne core by acyltransferases, condensation enzymes and glucosyltransferases.

Related pathways:
Phenylalanine, tyrosine and tryptophan biosynthesis; Polyketide sugar unit biosynthesis; Pyruvate metabolism
